Organism: Candidatus Palibaumannia cicadellinicola. Proteins placed by automatic annotation (unreviewed entries).

Sub-pathway: AMP from IMP
Step 1 of 2: adenylosuccinate synthase (EC 6.3.4.4). Genes: purA (AB162_524, A0A0K2BLP1)
  IMP + L-aspartate + GTP = N(6)-(1,2-dicarboxyethyl)-AMP + GDP + phosphate + 2 H(+) [RHEA:15753]
Step 2 of 2: adenylosuccinate lyase (EC 4.3.2.2). Genes: purB (AB162_372, A0A0K2BLN1)
  (2S)-2-[5-amino-1-(5-phospho-beta-D-ribosyl)imidazole-4-carboxamido]succinate = 5-amino-1-(5-phospho-beta-D-ribosyl)imidazole-4-carboxamide + fumarate [RHEA:23920]
  N(6)-(1,2-dicarboxyethyl)-AMP = fumarate + AMP [RHEA:16853]

Pathway: AMP biosynthesis via de novo pathway (purine metabolism) in Candidatus Palibaumannia cicadellinicola.
